Organism: Treponema bryantii. Proteins placed by automatic annotation (unreviewed entries).

Member: phosphatidylglycerol--prolipoprotein diacylglyceryl transferase (EC 2.5.1.145). Genes: lgt (SAMN04487977_10739, A0A1H9HK21), lgt (SAMN04487775_101468, A0A1I3IBB3)
  L-cysteinyl-[prolipoprotein] + a 1,2-diacyl-sn-glycero-3-phospho-(1'-sn-glycerol) = an S-1,2-diacyl-sn-glyceryl-L-cysteinyl-[prolipoprotein] + sn-glycerol 1-phosphate + H(+) [RHEA:56712]

Pathway: lipoprotein biosynthesis (diacylglyceryl transfer) (protein modification) in Treponema bryantii.
